Organism: Carica papaya
Source: MapMan bin assignment (PLAZA 5.0)

Regulatory nucleoporin (1):
Cpa.g.sc196.3

Cyclin-dependent kinase inhibitor (1):
Cpa.g.sc128.74

MapMan bin: Multi-process regulation > Programmed Cell Death (PCD) system > CPR5-CKI signalling pathway
Identifier: 27.2.9
Parent bin: Multi-process regulation > Programmed Cell Death (PCD) system
Child terms with annotated genes: Multi-process regulation > Programmed Cell Death (PCD) system > CPR5-CKI signalling pathway > regulatory nucleoporin (CPR5) (1); Multi-process regulation > Programmed Cell Death (PCD) system > CPR5-CKI signalling pathway > cyclin-dependent kinase inhibitor (SIM) (1)
